Purine nucleoside salvage in Rubneribacter badeniensis

Class: Purine metabolism. Proteins placed by automatic annotation (unreviewed entries).

Member: purine-nucleoside phosphorylase (EC 2.4.2.1). Genes: C2L80_00690 (A0A2K2U848)
  a purine 2'-deoxy-D-ribonucleoside + phosphate = a purine nucleobase + 2-deoxy-alpha-D-ribose 1-phosphate [RHEA:36431]
